Organism: Oryza sativa Japonica Group
Source: MapMan bin assignment (MapMan store resource 541)

Genes assigned to this bin (3):
- LOC4330501 (galactan beta-1,4-galactosyltransferase GALS1)
- LOC4340914 (galactan beta-1,4-galactosyltransferase GALS1)
- LOC4341563 (galactan beta-1,4-galactosyltransferase GALS1)

MapMan bin: Cell wall organisation > pectin > rhamnogalacturonan I > biosynthesis > beta-1,4-galactosyltransferase (GALS)
Identifier: 21.3.2.1.3
Parent bin: Cell wall organisation > pectin > rhamnogalacturonan I > biosynthesis
